# Protein export - Yersinia massiliensis
KEGG pathway yma03060
Organism: Yersinia massiliensis (Prokaryotes > Bacteria > Enterobacteria > Yersinia)
The steps and any description are KEGG's general ones. This genome's genes are matched to them by orthology.
Class: Genetic Information Processing > Folding, sorting and degradation

[Genes]
* DA391_01330: preprotein translocase subunit SecY [K03076]
* DA391_21410: preprotein translocase subunit SecE [K03073]
* DA391_19850: preprotein translocase subunit SecG [K03075]
* secD (DA391_17070): protein translocase subunit SecD [K03072]
* DA391_17065: protein translocase subunit SecF [K03074]
* DA391_17075: preprotein translocase subunit YajC [K03210]
* DA391_23130: membrane protein insertase YidC [K03217]
* DA391_18610: preprotein translocase subunit SecA [K03070; EC 7.4.2.8]
* DA391_22455: protein-export protein SecB [K03071]
* DA391_18615: secA regulator SecM [K13301]
* DA391_17545: signal recognition particle protein [K03106; EC 3.6.5.4]
* ffs (DA391_16830): signal recognition particle sRNA small type [K01983]
* DA391_21725: signal recognition particle-docking protein FtsY [K03110]
* arsA (DA391_23675): arsenical pump-driving ATPase [K01551; EC 7.3.2.7, 7.3.-.-]
* DA391_21550: twin-arginine translocase TatA/TatE family subunit [K03116]
* DA391_21545: twin-arginine translocase subunit TatB [K03117]
* tatC (DA391_21540): twin-arginine translocase subunit TatC [K03118]
* DA391_16290: twin-arginine translocase subunit TatA [K03425]
* DA391_05510: signal peptidase I [K03100; EC 3.4.21.89]
* lspA (DA391_18950): lipoprotein signal peptidase [K03101; EC 3.4.23.36]
